(R)-pantothenate biosynthesis in Bythopirellula goksoeyrii

Class: Cofactor biosynthesis. Proteins placed by automatic annotation (unreviewed entries).

Sub-pathway: (R)-pantoate from 3-methyl-2-oxobutanoate
Step 1 of 2: 3-methyl-2-oxobutanoate hydroxymethyltransferase (EC 2.1.2.11). Genes: panB (Pr1d_16120, A0A5B9Q5S7)
  (6R)-5,10-methylene-5,6,7,8-tetrahydrofolate + 3-methyl-2-oxobutanoate + H2O = 2-dehydropantoate + (6S)-5,6,7,8-tetrahydrofolate [RHEA:11824]

Sub-pathway: (R)-pantothenate from (R)-pantoate and beta-alanine
Step 1 of 1: pantoate--beta-alanine ligase (AMP-forming) (EC 6.3.2.1). Genes: panC (Pr1d_05740, A0A5B9QGB9)
  (R)-pantoate + beta-alanine + ATP = (R)-pantothenate + AMP + diphosphate + H(+) [RHEA:10912]
